Organism: Vanilla planifolia
Source: MapMan bin assignment (PLAZA 5.0)

Genes assigned to this bin (2):
- HPP92_012444
- HPP92_021189

MapMan bin: Cytoskeleton organisation > nuclear dynamics > nuclear movement > SUN-WIP cytoskeleton-nucleoskeleton-linker complex > inner nuclear envelope component Cter-SUN
Identifier: 20.4.2.1.1
Parent bin: Cytoskeleton organisation > nuclear dynamics > nuclear movement > SUN-WIP cytoskeleton-nucleoskeleton-linker complex
